Transport, periplasmatic in Megasphaera elsdenii DSM 20460 (part 1 of 2)
Subsystem of AGORA2 Megasphaera elsdenii DSM 20460, a genome-scale metabolic model of Megasphaera elsdenii DSM 20460, version 2.01. It holds 274 reactions.
Reactions are grouped by the subsystem they have in other AGORA2 strains.

1. meso-2,6-Diaminoheptanedioate diffusion extracellular to periplasm
   meso-2,6-Diaminoheptanedioate [extracellular] <-> meso-2,6-Diaminoheptanedioate [periplasm]

2. meso-2,6-Diaminoheptanedioate transport via proton symport, reversible, periplasmatic
   meso-2,6-Diaminoheptanedioate [periplasm] + H+ [periplasm] <-> meso-2,6-Diaminoheptanedioate [cytoplasm] + H+ [cytoplasm]

3. 2-Demethylmenaquinone 8 diffusion extracellular to periplasm
   2-Demethylmenaquinone 8 [extracellular] <-> 2-Demethylmenaquinone 8 [periplasm]

4. 2-Demethylmenaquinone 8 uptake via ABC transporter, periplasmatic
   2-Demethylmenaquinone 8 [periplasm] + ATP [cytoplasm] + H2O [cytoplasm] -> 2-Demethylmenaquinone 8 [cytoplasm] + ADP [cytoplasm] + H+ [cytoplasm] + phosphate [cytoplasm]

5. 4-Amino-5-hydroxymethyl-2-methylpyrimidine diffusion extracellular to periplasm
   4-Amino-5-hydroxymethyl-2-methylpyrimidine [extracellular] <-> 4-Amino-5-hydroxymethyl-2-methylpyrimidine [periplasm]

6. Hydroxymethylpyrimidine transport via proton symporter, periplasmatic
   4-Amino-5-hydroxymethyl-2-methylpyrimidine [periplasm] + H+ [periplasm] -> 4-Amino-5-hydroxymethyl-2-methylpyrimidine [cytoplasm] + H+ [cytoplasm]

7. 5-Aminopentanoate diffusion extracellular to periplasm
   5-Aminopentanoate [extracellular] <-> 5-Aminopentanoate [periplasm]

8. 5-Aminopentanoate transport via proton symport, periplasmatic
   5-Aminopentanoate [periplasm] + H+ [periplasm] <-> 5-Aminopentanoate [cytoplasm] + H+ [cytoplasm]

9. N-acetyl-D-glucosamine diffusion extracellular to periplasm
   N-acetyl-D-glucosamine [extracellular] <-> N-acetyl-D-glucosamine [periplasm]

10. N-Acetyl-D-glucosamine transport via PEP:Pyr PTS, periplasmatic
   N-acetyl-D-glucosamine [periplasm] + Phosphoenolpyruvate [cytoplasm] -> N-acetyl-D-glucosamine 6-phosphate(2-) [cytoplasm] + Pyruvate [cytoplasm]

11. Transport of Pyruvate Reversible via Proton Symport, periplasmatic
   H+ [periplasm] + Pyruvate [periplasm] <-> H+ [cytoplasm] + Pyruvate [cytoplasm]

12. acetate diffusion extracellular to periplasm
   Acetate [extracellular] <-> Acetate [periplasm]

13. acetate transporter, periplasmatic
   Acetate [periplasm] <-> Acetate [cytoplasm]

14. Adenine diffusion extracellular to periplasm
   Adenine [extracellular] <-> Adenine [periplasm]

15. Adenosylcobalamin diffusion extracellular to periplasm
   Adenosylcobalamin [extracellular] <-> Adenosylcobalamin [periplasm]

16. Adenosylcobalamin transport via ABC system, periplasmatic
   Adenosylcobalamin [periplasm] + ATP [cytoplasm] + H2O [cytoplasm] -> Adenosylcobalamin [cytoplasm] + ADP [cytoplasm] + H+ [cytoplasm] + phosphate [cytoplasm]

17. L-alanyl-L-aspartate diffusion extracellular to periplasm
   L-alanyl-L-aspartate [extracellular] <-> L-alanyl-L-aspartate [periplasm]

18. L-alanyl-L-aspartate transport via ABC system, periplasmatic
   L-alanyl-L-aspartate [periplasm] + ATP [cytoplasm] + H2O [cytoplasm] -> ADP [cytoplasm] + L-alanyl-L-aspartate [cytoplasm] + H+ [cytoplasm] + phosphate [cytoplasm]

19. L-alanyl-L-glutamine diffusion extracellular to periplasm
   L-alanyl-L-glutamine [extracellular] <-> L-alanyl-L-glutamine [periplasm]

20. L-alanyl-L-glutamine transport via ABC system, periplasmatic
   L-alanyl-L-glutamine [periplasm] + ATP [cytoplasm] + H2O [cytoplasm] -> ADP [cytoplasm] + L-alanyl-L-glutamine [cytoplasm] + H+ [cytoplasm] + phosphate [cytoplasm]

21. L-alanyl-L-glutamate diffusion extracellular to periplasm
   L-alanyl-L-glutamate [extracellular] <-> L-alanyl-L-glutamate [periplasm]

22. L-alanyl-L-glutamate transport via ABC system, periplasmatic
   L-alanyl-L-glutamate [periplasm] + ATP [cytoplasm] + H2O [cytoplasm] -> ADP [cytoplasm] + L-alanyl-L-glutamate [cytoplasm] + H+ [cytoplasm] + phosphate [cytoplasm]

23. L-alanylglycine diffusion extracellular to periplasm
   L-alanylglycine [extracellular] <-> L-alanylglycine [periplasm]

24. L-alanylglycine transport via ABC system, periplasmatic
   L-alanylglycine [periplasm] + ATP [cytoplasm] + H2O [cytoplasm] -> ADP [cytoplasm] + L-alanylglycine [cytoplasm] + H+ [cytoplasm] + phosphate [cytoplasm]

25. L-alanyl-L-histidine diffusion extracellular to periplasm
   L-alanyl-L-histidine [extracellular] <-> L-alanyl-L-histidine [periplasm]

26. L-alanyl-L-histidine transport via ABC system, periplasmatic
   L-alanyl-L-histidine [periplasm] + ATP [cytoplasm] + H2O [cytoplasm] -> ADP [cytoplasm] + L-alanyl-L-histidine [cytoplasm] + H+ [cytoplasm] + phosphate [cytoplasm]

27. L-alanyl-L-leucine diffusion extracellular to periplasm
   L-alanyl-L-leucine [extracellular] <-> L-alanyl-L-leucine [periplasm]

28. L-alanyl-L-leucine transport via ABC system, periplasmatic
   L-alanyl-L-leucine [periplasm] + ATP [cytoplasm] + H2O [cytoplasm] -> ADP [cytoplasm] + L-alanyl-L-leucine [cytoplasm] + H+ [cytoplasm] + phosphate [cytoplasm]

29. L-alanyl-L-threonine diffusion extracellular to periplasm
   L-alanyl-L-threonine [extracellular] <-> L-alanyl-L-threonine [periplasm]

30. L-alanyl-L-threonine transport via ABC system, periplasmatic
   L-alanyl-L-threonine [periplasm] + ATP [cytoplasm] + H2O [cytoplasm] -> ADP [cytoplasm] + L-alanyl-L-threonine [cytoplasm] + H+ [cytoplasm] + phosphate [cytoplasm]

31. D-alanine diffusion extracellular to periplasm
   D-alanine [extracellular] <-> D-alanine [periplasm]

32. D-Alanine Transport via Proton Symport, periplasmatic
   D-alanine [periplasm] + H+ [periplasm] <-> D-alanine [cytoplasm] + H+ [cytoplasm]

33. L-alanine diffusion extracellular to periplasm
   L-alanine [extracellular] <-> L-alanine [periplasm]

34. Transport of Alanine via Pat4, periplasmatic
   L-alanine [periplasm] <-> L-alanine [cytoplasm]

35. L-alanine transport in via proton symport, periplasmatic
   L-alanine [periplasm] + H+ [periplasm] -> L-alanine [cytoplasm] + H+ [cytoplasm]

36. Arbutin diffusion extracellular to periplasm
   Arbutin [extracellular] <-> Arbutin [periplasm]

37. arbutin transport via PEP:Pyr PTS, periplasmatic
   Arbutin [periplasm] + Phosphoenolpyruvate [cytoplasm] -> Arbutin 6-phosphate [cytoplasm] + Pyruvate [cytoplasm]

38. L-arginine diffusion extracellular to periplasm
   L-arginine [extracellular] <-> L-arginine [periplasm]

39. L-arganine reversible transport via proton symport, periplasmatic
   L-arginine [periplasm] + H+ [periplasm] <-> L-arginine [cytoplasm] + H+ [cytoplasm]

40. L-asparagine diffusion extracellular to periplasm
   L-asparagine [extracellular] <-> L-asparagine [periplasm]

41. L-asparagine reversible transport via proton symport, periplasmatic
   L-asparagine [periplasm] + H+ [periplasm] <-> L-asparagine [cytoplasm] + H+ [cytoplasm]

42. L-aspartate diffusion extracellular to periplasm
   L-aspartate [extracellular] <-> L-aspartate [periplasm]

43. L-aspartate reversible transport via proton symport, periplasmatic
   L-aspartate [periplasm] + H+ [periplasm] <-> L-aspartate [cytoplasm] + H+ [cytoplasm]

44. (R)-3-hydroxybutyrate diffusion extracellular to periplasm
   (R)-3-hydroxybutyrate [extracellular] <-> (R)-3-hydroxybutyrate [periplasm]

45. Transport of (R)-3-hydroxybutanoate [extraorganism-cytosol](passive), periplasmatic
   (R)-3-hydroxybutyrate [periplasm] <-> (R)-3-hydroxybutyrate [cytoplasm]

46. Biotin diffusion extracellular to periplasm
   Biotin [extracellular] <-> Biotin [periplasm]

47. Biotin transport via ABC system, periplasmatic
   ATP [cytoplasm] + Biotin [periplasm] + H2O [cytoplasm] -> ADP [cytoplasm] + Biotin [cytoplasm] + H+ [cytoplasm] + phosphate [cytoplasm]

48. butyrate diffusion extracellular to periplasm
   Butyrate [extracellular] <-> Butyrate [periplasm]

49. Butyrate Transport via Proton Symport, Reversible, periplasmatic
   Butyrate [periplasm] + H+ [periplasm] <-> Butyrate [cytoplasm] + H+ [cytoplasm]

50. calcium(2+) diffusion extracellular to periplasm, EC 3.6.3.8
   calcium(2+) [extracellular] <-> calcium(2+) [periplasm]

51. Calcium transport via proton antiport, irreversible, periplasmatic
   calcium(2+) [periplasm] + H+ [cytoplasm] -> calcium(2+) [cytoplasm] + H+ [periplasm]

52. cadmium transport out via ABC system, periplasmatic
   ATP [cytoplasm] + Cadmium [cytoplasm] + H2O [cytoplasm] -> ADP [cytoplasm] + Cadmium [periplasm] + H+ [cytoplasm] + phosphate [cytoplasm]

53. Cadmium diffusion extracellular to periplasm
   Cadmium [extracellular] <-> Cadmium [periplasm]

54. L-cysteinylglycine diffusion extracellular to periplasm
   L-cysteinylglycine [extracellular] <-> L-cysteinylglycine [periplasm]

55. L-cysteinylglycine transport via ABC system, periplasmatic
   ATP [cytoplasm] + L-cysteinylglycine [periplasm] + H2O [cytoplasm] -> ADP [cytoplasm] + L-cysteinylglycine [cytoplasm] + H+ [cytoplasm] + phosphate [cytoplasm]

56. Citrate diffusion extracellular to periplasm
   Citrate [extracellular] <-> Citrate [periplasm]

57. citrate transport in via proton symport, periplasmatic
   Citrate [periplasm] + H+ [periplasm] -> Citrate [cytoplasm] + H+ [cytoplasm]

58. Chloride diffusion extracellular to periplasm
   Chloride [extracellular] <-> Chloride [periplasm]

59. Major Facilitator(MFS) TCDB:2.A.1.14.6, periplasmatic
   Chloride [periplasm] <-> Chloride [cytoplasm]

60. carbon dioxide diffusion extracellular to periplasm
   CO2 [extracellular] <-> CO2 [periplasm]

61. CO2 Transporter via Diffusion, periplasmatic
   CO2 [periplasm] <-> CO2 [cytoplasm]

62. Co2+ diffusion extracellular to periplasm
   Co2+ [extracellular] <-> Co2+ [periplasm]

63. cobalt transport in/out via permease (no H+), periplasmatic
   Co2+ [cytoplasm] <-> Co2+ [periplasm]

64. chromate transport out via proton antiport, periplasmatic
   chromate [cytoplasm] + H+ [periplasm] <-> chromate [periplasm] + H+ [cytoplasm]

65. chromate diffusion extracellular to periplasm
   chromate [extracellular] <-> chromate [periplasm]

66. cytosine diffusion extracellular to periplasm
   cytosine [extracellular] <-> cytosine [periplasm]

67. cytosine transport in via proton symport, periplasmatic
   cytosine [periplasm] + H+ [periplasm] -> cytosine [cytoplasm] + H+ [cytoplasm]

68. Cu2+ diffusion extracellular to periplasm
   Cu2+ [extracellular] <-> Cu2+ [periplasm]

69. Copper transport via ABC system, periplasmatic
   ATP [cytoplasm] + Cu2+ [periplasm] + H2O [cytoplasm] -> ADP [cytoplasm] + Cu2+ [cytoplasm] + H+ [cytoplasm] + phosphate [cytoplasm]

70. Copper export via ATPase, periplasmatic
   ATP [cytoplasm] + Cu2+ [cytoplasm] + H2O [cytoplasm] -> ADP [cytoplasm] + Cu2+ [periplasm] + H+ [cytoplasm] + phosphate [cytoplasm]

71. L-cysteine diffusion extracellular to periplasm
   L-cysteine [extracellular] <-> L-cysteine [periplasm]

72. L-cysteine reversible transport via proton symport, periplasmatic
   L-cysteine [periplasm] + H+ [periplasm] <-> L-cysteine [cytoplasm] + H+ [cytoplasm]

73. laurate diffusion extracellular to periplasm
   laurate [extracellular] <-> laurate [periplasm]

74. Fatty acid (dodecanoate) transport via facilitated irreversible diffusion, periplasmatic
   laurate [periplasm] <-> laurate [cytoplasm]

75. Gemcitabine diffusion extracellular to periplasm
   Gemcitabine [extracellular] <-> Gemcitabine [periplasm]

76. Gemcitabine (2,2-difluorodeoxycytidine) Purine nucleoside ABC transporter, periplasmatic
   ATP [cytoplasm] + Gemcitabine [periplasm] + H2O [cytoplasm] -> ADP [cytoplasm] + Gemcitabine [cytoplasm] + H+ [cytoplasm] + phosphate [cytoplasm]

77. 2,2-Difluorodeoxyuridine export, periplasmatic
   2,2-Difluorodeoxyuridine [cytoplasm] -> 2,2-Difluorodeoxyuridine [periplasm]

78. 2,2-Difluorodeoxyuridine diffusion extracellular to periplasm
   2,2-Difluorodeoxyuridine [extracellular] <-> 2,2-Difluorodeoxyuridine [periplasm]

79. 1,4-Dihydroxy-2-naphthoate diffusion extracellular to periplasm
   1,4-Dihydroxy-2-naphthoate [extracellular] <-> 1,4-Dihydroxy-2-naphthoate [periplasm]

80. Transport of 1,4-Dihydroxy-2-naphthoate, hypothetical reaction, periplasmatic
   1,4-Dihydroxy-2-naphthoate [periplasm] <-> 1,4-Dihydroxy-2-naphthoate [cytoplasm]

81. Fe2+ diffusion extracellular to periplasm
   Fe2+ [extracellular] <-> Fe2+ [periplasm]

82. iron (II) transport via ABC system, periplasmatic
   ATP [cytoplasm] + Fe2+ [periplasm] + H2O [cytoplasm] -> ADP [cytoplasm] + Fe2+ [cytoplasm] + H+ [cytoplasm] + phosphate [cytoplasm]

83. Fe3+ diffusion extracellular to periplasm
   Fe3+ [extracellular] <-> Fe3+ [periplasm]

84. iron (III) transport via ABC system, periplasmatic, EC 3.6.3.30
   ATP [cytoplasm] + Fe3+ [periplasm] + H2O [cytoplasm] -> ADP [cytoplasm] + Fe3+ [cytoplasm] + H+ [cytoplasm] + phosphate [cytoplasm]

85. Formate diffusion extracellular to periplasm
   Formate [extracellular] <-> Formate [periplasm]

86. formate transport in via proton symport, periplasmatic
   Formate [periplasm] + H+ [periplasm] <-> Formate [cytoplasm] + H+ [cytoplasm]

87. D-Fructose diffusion extracellular to periplasm
   D-Fructose [extracellular] <-> D-Fructose [periplasm]

88. D-fructose transport via PEP:Pyr PTS, periplasmatic
   D-Fructose [periplasm] + Phosphoenolpyruvate [cytoplasm] -> D-Fructose 1-phosphate [cytoplasm] + Pyruvate [cytoplasm]

89. Fumarate diffusion extracellular to periplasm
   Fumarate [extracellular] <-> Fumarate [periplasm]

90. galactitol diffusion extracellular to periplasm
   galactitol [extracellular] <-> galactitol [periplasm]

91. Galactitol transport via PEP:Pyr PTS, periplasmatic
   galactitol [periplasm] + Phosphoenolpyruvate [cytoplasm] -> Galactitol 1-phosphate [cytoplasm] + Pyruvate [cytoplasm]

92. D-Glucosamine diffusion extracellular to periplasm
   D-Glucosamine [extracellular] <-> D-Glucosamine [periplasm]

93. D-glucosamine transport via PEP:Pyr PTS, periplasmatic
   D-Glucosamine [periplasm] + Phosphoenolpyruvate [cytoplasm] -> D-Glucosamine 6-phosphate [cytoplasm] + Pyruvate [cytoplasm]

94. D-gluconate diffusion extracellular to periplasm
   D-gluconate [extracellular] <-> D-gluconate [periplasm]

95. D-gluconate transport via proton symport, reversible, periplasmatic
   D-gluconate [periplasm] + H+ [periplasm] <-> D-gluconate [cytoplasm] + H+ [cytoplasm]

96. D-glucose diffusion extracellular to periplasm
   D-glucose [extracellular] <-> D-glucose [periplasm]

97. D-glucose transport via ABC system, periplasmatic, EC 3.6.3.17
   ATP [cytoplasm] + D-glucose [periplasm] + H2O [cytoplasm] -> ADP [cytoplasm] + D-glucose [cytoplasm] + H+ [cytoplasm] + phosphate [cytoplasm]

98. D-glucose transport via PEP:Pyr PTS, periplasmatic
   D-glucose [periplasm] + Phosphoenolpyruvate [cytoplasm] -> D-Glucose 6-phosphate [cytoplasm] + Pyruvate [cytoplasm]

99. L-glutamine diffusion extracellular to periplasm
   L-glutamine [extracellular] <-> L-glutamine [periplasm]

100. L-glutamine transport via ABC system, periplasmatic, EC 3.6.3.21
   ATP [cytoplasm] + L-glutamine [periplasm] + H2O [cytoplasm] -> ADP [cytoplasm] + L-glutamine [cytoplasm] + H+ [cytoplasm] + phosphate [cytoplasm]

101. L-glutamine reversible transport via proton symport, periplasmatic
   L-glutamine [periplasm] + H+ [periplasm] <-> L-glutamine [cytoplasm] + H+ [cytoplasm]

102. L-glutamate diffusion extracellular to periplasm
   L-glutamate [extracellular] <-> L-glutamate [periplasm]

103. L-glutamate transport via proton symport, reversible, periplasmatic
   L-glutamate [periplasm] + H+ [periplasm] <-> L-glutamate [cytoplasm] + H+ [cytoplasm]

104. Major Facilitator (Mfs) Tcdb:2.A.18.6.3, periplasmatic
   L-glutamate [periplasm] + Sodium [periplasm] -> L-glutamate [cytoplasm] + Sodium [cytoplasm]

105. Glycyl-L-asparagine diffusion extracellular to periplasm
   Glycyl-L-asparagine [extracellular] <-> Glycyl-L-asparagine [periplasm]

106. Glycyl-L-asparagine transport via ABC system, periplasmatic
   ATP [cytoplasm] + Glycyl-L-asparagine [periplasm] + H2O [cytoplasm] -> ADP [cytoplasm] + Glycyl-L-asparagine [cytoplasm] + H+ [cytoplasm] + phosphate [cytoplasm]

107. Glycyl-L-aspartate diffusion extracellular to periplasm
   Glycyl-L-aspartate [extracellular] <-> Glycyl-L-aspartate [periplasm]

108. Glycyl-L-aspartate transport via ABC system, periplasmatic
   ATP [cytoplasm] + Glycyl-L-aspartate [periplasm] + H2O [cytoplasm] -> ADP [cytoplasm] + Glycyl-L-aspartate [cytoplasm] + H+ [cytoplasm] + phosphate [cytoplasm]

109. Gly-Cys diffusion extracellular to periplasm
   Gly-Cys [extracellular] <-> Gly-Cys [periplasm]

110. Gly-Cys ABC transporter, periplasmatic
   ATP [cytoplasm] + Gly-Cys [periplasm] + H2O [cytoplasm] -> ADP [cytoplasm] + Gly-Cys [cytoplasm] + H+ [cytoplasm] + phosphate [cytoplasm]

111. Glycerol diffusion extracellular to periplasm
   Glycerol [extracellular] <-> Glycerol [periplasm]

112. Glycerol Transport via Channel, periplasmatic
   Glycerol [cytoplasm] <-> Glycerol [periplasm]

113. Glycyl-L-glutamine diffusion extracellular to periplasm
   Glycyl-L-glutamine [extracellular] <-> Glycyl-L-glutamine [periplasm]

114. Glycyl-L-glutamine transport via ABC system, periplasmatic
   ATP [cytoplasm] + Glycyl-L-glutamine [periplasm] + H2O [cytoplasm] -> ADP [cytoplasm] + Glycyl-L-glutamine [cytoplasm] + H+ [cytoplasm] + phosphate [cytoplasm]

115. Glycyl-L-glutamate diffusion extracellular to periplasm
   Glycyl-L-glutamate [extracellular] <-> Glycyl-L-glutamate [periplasm]

116. Glycyl-L-glutamate transport via ABC system, periplasmatic
   ATP [cytoplasm] + Glycyl-L-glutamate [periplasm] + H2O [cytoplasm] -> ADP [cytoplasm] + Glycyl-L-glutamate [cytoplasm] + H+ [cytoplasm] + phosphate [cytoplasm]

117. Glycylleucine diffusion extracellular to periplasm
   Glycylleucine [extracellular] <-> Glycylleucine [periplasm]

118. Transport of Glycylleucine by the Apical Pept1 Amino Acid Transporters, periplasmatic
   Glycylleucine [periplasm] + H+ [periplasm] -> Glycylleucine [cytoplasm] + H+ [cytoplasm]

119. Glycyl-L-methionine diffusion extracellular to periplasm
   Glycyl-L-methionine [extracellular] <-> Glycyl-L-methionine [periplasm]

120. Glycyl-L-methionine transport via ABC system, periplasmatic
   ATP [cytoplasm] + Glycyl-L-methionine [periplasm] + H2O [cytoplasm] -> ADP [cytoplasm] + Glycyl-L-methionine [cytoplasm] + H+ [cytoplasm] + phosphate [cytoplasm]

121. Glycylphenylalanine diffusion extracellular to periplasm
   Glycylphenylalanine [extracellular] <-> Glycylphenylalanine [periplasm]

122. Glycyl-L-phenylalanine transport via ABC system, periplasmatic
   ATP [cytoplasm] + Glycylphenylalanine [periplasm] + H2O [cytoplasm] -> ADP [cytoplasm] + Glycylphenylalanine [cytoplasm] + H+ [cytoplasm] + phosphate [cytoplasm]

123. Glycylproline diffusion extracellular to periplasm
   Glycylproline [extracellular] <-> Glycylproline [periplasm]

124. Glycyl-L-proline transport via ABC system, periplasmatic
   ATP [cytoplasm] + Glycylproline [periplasm] + H2O [cytoplasm] -> ADP [cytoplasm] + Glycylproline [cytoplasm] + H+ [cytoplasm] + phosphate [cytoplasm]

125. Glycyl-L-tyrosine diffusion extracellular to periplasm
   Glycyl-L-tyrosine [extracellular] <-> Glycyl-L-tyrosine [periplasm]

126. Glycyl-L-tyrosine transport via ABC system, periplasmatic
   ATP [cytoplasm] + Glycyl-L-tyrosine [periplasm] + H2O [cytoplasm] -> ADP [cytoplasm] + Glycyl-L-tyrosine [cytoplasm] + H+ [cytoplasm] + phosphate [cytoplasm]

127. Glycine diffusion extracellular to periplasm
   Glycine [extracellular] <-> Glycine [periplasm]

128. glycine transport in via proton symport, periplasmatic
   Glycine [periplasm] + H+ [periplasm] -> Glycine [cytoplasm] + H+ [cytoplasm]

129. glycine reversible transport via sodium symport, periplasmatic
   Glycine [periplasm] + Sodium [periplasm] <-> Glycine [cytoplasm] + Sodium [cytoplasm]

130. Guanine diffusion extracellular to periplasm
   Guanine [extracellular] <-> Guanine [periplasm]

131. guanine transport in via proton symport, periplasmatic
   Guanine [periplasm] + H+ [periplasm] -> Guanine [cytoplasm] + H+ [cytoplasm]

132. Water diffusion extracellular to periplasm
   H2O [extracellular] <-> H2O [periplasm]